7,8-dihydroneopterin triphosphate biosynthesis in Cellulomonas soli

Class: Cofactor biosynthesis. Proteins placed by automatic annotation (unreviewed entries).

Sub-pathway: 7,8-dihydroneopterin triphosphate from GTP
Step 1 of 1: GTP cyclohydrolase I (EC 3.5.4.16). Genes: folE (CSO01_24890, A0A512PEY5)
  GTP + H2O = 7,8-dihydroneopterin 3'-triphosphate + formate + H(+) [RHEA:17473]
